# Tp4g21270 targets

Organism: Thellungiella parvula
Source: PlantRegMap
Method: promoter motif matches that lie in conserved elements or pass the FunTFBS conservation filter

Targets with a functional binding site (FunTFBS) (4):
Tp5g00380, Tp4g12050, Tp7g08620, Tp1g20810

Targets with a motif in a conserved element (110):
Tp1g00530 Tp1g04530 Tp1g04700 Tp1g06330 Tp1g08520 Tp1g09750 Tp1g10270 Tp1g12010 Tp1g13770 Tp1g13780 Tp1g14370 Tp1g15400 Tp1g16360 Tp1g16920 Tp1g19030 Tp1g19180 Tp1g19190 Tp1g21660 Tp1g23340 Tp1g23410 Tp1g28730 Tp1g36030 Tp1g37080 Tp1g41820 Tp2g00330
Tp2g03490 Tp2g03500 Tp2g03730 Tp2g05160 Tp2g07110 Tp2g08420 Tp2g12450 Tp2g12830 Tp2g18150 Tp2g23810 Tp2g24070 Tp2g28160 Tp2g28360 Tp2g28370 Tp2g28970 Tp2g30770 Tp3g00490 Tp3g02070 Tp3g02330 Tp3g05890 Tp3g09660 Tp3g10310 Tp3g12410 Tp3g14800 Tp3g23470
Tp3g27310 Tp4g02420 Tp4g14190 Tp4g15120 Tp4g16550 Tp4g16960 Tp4g17910 Tp4g21810 Tp4g23200 Tp4g23460 Tp4g24890 Tp4g26950 Tp4g29570 Tp5g00220 Tp5g02250 Tp5g06270 Tp5g13810 Tp5g16230 Tp5g18460 Tp5g22360 Tp5g22410 Tp5g22930 Tp5g23890 Tp5g24030 Tp5g24130
Tp5g24220 Tp5g30950 Tp5g32250 Tp5g34700 Tp6g01760 Tp6g01770 Tp6g02830 Tp6g04440 Tp6g15690 Tp6g17170 Tp6g19600 Tp6g22290 Tp6g22770 Tp6g24710 Tp6g24730 Tp6g26110 Tp6g27580 Tp6g27770 Tp6g29600 Tp6g31430 Tp6g37830 Tp6g38600 Tp6g41170 Tp7g05800 Tp7g17480
Tp7g17520 Tp7g20460 Tp7g24710 Tp7g25410 Tp7g28920 Tp7g29960 Tp7g33330 Tp7g35550 Tp7g37410 Tp7g37520
